Cardiac muscle contraction - Dromaius novaehollandiae (emu)
KEGG pathway dne04260
Organism: Dromaius novaehollandiae (emu) (Eukaryotes > Animals > Birds > Palaeognathae)
Genes are placed on KEGG's reference pathway by orthology. The organism may not use every step.
Class: Organismal Systems > Circulatory system

## Interactions and regulation (reference wiring, genes placed by orthology)
  The complex of TRDN + ASPH + RYR2 binds CASQ2.
  Calcium cation binds TNNC1.
  TNNC1 binds TNNT2.
  TNNT2 binds TPM1 group (TPM1, TPM3, TPM4, 112991934 [TPM3]).
  TPM1 group binds ACTC1/112983091 [ACTC1].
  ACTC1/112983091 [ACTC1] binds MYL2 group (MYL2, MYL3, MYL4, 112981979 [MYH6_7]).
  Calcium cation dissociates from TNNC1.
  TNNT2 binds TNNC1.
  ACTC1/112983091 [ACTC1] dissociates from MYL2 group.

## Genes
  112984409: cytochrome b-c1 complex subunit Rieske, mitochondrial [K00411; EC 7.1.1.8]
  CYTB (803256): ubiquinol-cytochrome c reductase cytochrome b subunit [K00412]
  112980979: cytochrome b-c1 complex subunit 1, mitochondrial isoform X1 [K00414]
  112992879: cytochrome b-c1 complex subunit 2, mitochondrial [K00415]
  112985814: ubiquinol-cytochrome c reductase subunit 6 [K00416]
  112983016: ubiquinol-cytochrome c reductase subunit 7 [K00417]
  112994131: ubiquinol-cytochrome c reductase subunit 8 [K00418]
  112987968: ubiquinol-cytochrome c reductase subunit 9 [K00419]
  112989816: ubiquinol-cytochrome c reductase subunit 10 [K00420]
  ASPH (112991440): aspartyl/asparaginyl beta-hydroxylase-like [K00476; EC 1.14.11.16]
  FXYD2 (112991725): sodium/potassium-transporting ATPase subunit gamma (FXYD domain-containing ion transport regulator 2) [K01538]
  ATP1A1 (112989406): sodium/potassium-transporting ATPase subunit alpha-1 [K01539; EC 7.2.2.13]
  112997239: sodium/potassium-transporting ATPase subunit alpha-2-like [K01539; EC 7.2.2.13]
  ATP1B3 (112984103): sodium/potassium-transporting ATPase subunit beta-3 [K01540]
  ATP1B1 (112990559): sodium/potassium-transporting ATPase subunit beta-1 [K01540]
  ATP1B4 (112997218): protein ATP1B4 [K01540]
  COX1 (803263): cytochrome c oxidase subunit I [K02256; EC 7.1.1.9]
  COX2 (803265): cytochrome c oxidase subunit 2 [K02261]
  COX3 (803266): cytochrome c oxidase subunit 3 [K02262]
  112987852: cytochrome c oxidase subunit 4 [K02263]
  112993116: cytochrome c oxidase subunit 5a [K02264]
  112994599: cytochrome c oxidase subunit 6a [K02266]
  112994976: cytochrome c oxidase subunit 6c [K02268]
  112984437: cytochrome c oxidase subunit 7A2, mitochondrial [K02270]
  112983134: cytochrome c oxidase subunit 7b [K02271]
  112992110: cytochrome c oxidase subunit 7c [K02272]
  CACNA1C (112993380): voltage-dependent calcium channel L type alpha-1C [K04850]
  CACNA1D (112984734): voltage-dependent calcium channel L type alpha-1D [K04851]
  CACNA1S (112983855): voltage-dependent calcium channel L type alpha-1S [K04857]
  CACNA2D1 (112980305): voltage-dependent calcium channel alpha-2/delta-1 [K04858]
  CACNA2D2 (112986201): voltage-dependent calcium channel alpha-2/delta-2 [K04859]
  CACNA2D3 (112981007): voltage-dependent calcium channel alpha-2/delta-3 [K04860]
  CACNA2D4 (112993374): voltage-dependent calcium channel alpha-2/delta-4 [K04861]
  CACNB1 (112991892): voltage-dependent calcium channel beta-1 [K04862]
  CACNB2 (112982307): voltage-dependent calcium channel beta-2 [K04863]
  CACNB4 (112984858): voltage-dependent calcium channel beta-4 [K04865]
  CACNG1 (112982563): voltage-dependent calcium channel gamma-1 [K04866]
  CACNG2 (112993968): voltage-dependent calcium channel gamma-2 [K04867]
  CACNG3 (112985387): voltage-dependent calcium channel gamma-3 [K04868]
  CACNG4 (112982608): voltage-dependent calcium channel gamma-4 [K04869]
  CACNG5 (112982576): voltage-dependent calcium channel gamma-5 [K04870]
  RYR2 (112988436): ryanodine receptor 2 [K04962]
  SLC9A1 (112982025): sodium/hydrogen exchanger 1 [K05742]
  SLC8A3 (112980736): solute carrier family 8 (sodium/calcium exchanger) [K05849]
  SLC8A1 (112989357): solute carrier family 8 (sodium/calcium exchanger) [K05849]
  SLC8A2 (112994004): solute carrier family 8 (sodium/calcium exchanger) [K05849]
  ATP2A1 (112985068): sarcoplasmic/endoplasmic reticulum calcium ATPase 1 [K05853; EC 7.2.2.10]
  ATP2A3 (112987338): sarcoplasmic/endoplasmic reticulum calcium ATPase 3 isoform X1 [K05853; EC 7.2.2.10]
  ATP2A2 (112991845): sarcoplasmic/endoplasmic reticulum calcium ATPase 2 isoform X1 [K05853; EC 7.2.2.10]
  TNNC1 (112986949): troponin C, slow skeletal and cardiac muscles [K05865]
  112991934: tropomyosin 3 [K09290]
  TPM3 (112994383): tropomyosin 3 [K09290]
  MYL2 (112991843): myosin regulatory light chain 2 [K10351]
  TPM1 (112991098): tropomyosin 1 [K10373]
  TPM4 (112986604): tropomyosin 4 [K10375]
  SLC9A7 (112984969): solute carrier family 9 (sodium/hydrogen exchanger), member 6/7 [K12041]
  SLC9A6 (112989709): solute carrier family 9 (sodium/hydrogen exchanger), member 6/7 [K12041]
  TNNT2 (112983842): troponin T, cardiac muscle [K12045]
  ACTC1 (112979618): actin, alpha cardiac muscle [K12314]
  112983091: actin, alpha cardiac muscle [K12314]
  MYL3 (112980749): myosin light chain 3 [K12749]
  MYL4 (112982771): myosin light chain 4 [K12750]
  112981979: myosin heavy chain 6/7 [K17751]
  CASQ2 (112989420): calsequestrin 2 [K23445]
  TRDN (112986003): triadin [K23449]
